Organism: Cognaticolwellia beringensis. Proteins placed by automatic annotation (unreviewed entries).

Sub-pathway: (S)-dihydroorotate from bicarbonate
Step 1 of 3: carbamoyl-phosphate synthase (glutamine-hydrolyzing) (EC 6.3.5.5); glutaminase (EC 3.5.1.2). Genes: carA (B5D82_05635, A0A222G5V3)
  hydrogencarbonate + L-glutamine + 2 ATP + H2O = carbamoyl phosphate + L-glutamate + 2 ADP + phosphate + 2 H(+) [RHEA:18633]
  L-glutamine + H2O = L-glutamate + NH4(+) [RHEA:15889]
Step 1 of 3: carbamoyl-phosphate synthase (glutamine-hydrolyzing) (EC 6.3.5.5); carbamoyl-phosphate synthase (ammonia) (EC 6.3.4.16). Genes: carB (B5D82_05640, A0A222G610)
  hydrogencarbonate + L-glutamine + 2 ATP + H2O = carbamoyl phosphate + L-glutamate + 2 ADP + phosphate + 2 H(+) [RHEA:18633]
  hydrogencarbonate + NH4(+) + 2 ATP = carbamoyl phosphate + 2 ADP + phosphate + 2 H(+) [RHEA:18029]
Step 2 of 3: aspartate carbamoyltransferase (EC 2.1.3.2). Genes: B5D82_06470 (A0A222GDG4)
  carbamoyl phosphate + L-aspartate = N-carbamoyl-L-aspartate + phosphate + H(+) [RHEA:20013]
Step 3 of 3: dihydroorotase (EC 3.5.2.3). Genes: pyrC (B5D82_17990, A0A222GC97)
  (S)-dihydroorotate + H2O = N-carbamoyl-L-aspartate + H(+) [RHEA:24296]

Sub-pathway: orotate from (S)-dihydroorotate (quinone route)
Step 1 of 1: dihydroorotate dehydrogenase (quinone) (EC 1.3.5.2). Genes: pyrD (B5D82_18380, A0A222GCI1)
  (S)-dihydroorotate + a quinone = orotate + a quinol [RHEA:30187]

Sub-pathway: UMP from orotate
Step 1 of 2: orotate phosphoribosyltransferase (EC 2.4.2.10). Genes: pyrE (B5D82_07515, A0A222G6U4)
  orotidine 5'-phosphate + diphosphate = orotate + 5-phospho-alpha-D-ribose 1-diphosphate [RHEA:10380]
Step 2 of 2: orotidine-5'-phosphate decarboxylase (EC 4.1.1.23). Genes: pyrF (B5D82_16885, A0A222GBM2)
  orotidine 5'-phosphate + H(+) = UMP + CO2 [RHEA:11596]

Pathway: UMP biosynthesis via de novo pathway (pyrimidine metabolism) in Cognaticolwellia beringensis.
